FMN biosynthesis in Alloprevotella tannerae ATCC 51259

Class: Cofactor biosynthesis. Proteins placed by automatic annotation (unreviewed entries).

Sub-pathway: FMN from riboflavin (ATP route)
Step 1 of 1: riboflavin kinase (EC 2.7.1.26); FAD synthase (EC 2.7.7.2). Genes: ribF (GCWU000325_01597, C9LH96)
  riboflavin + ATP = FMN + ADP + H(+) [RHEA:14357]
  FMN + ATP + H(+) = FAD + diphosphate [RHEA:17237]
